Alginate biosynthesis in Spirosoma pollinicola

Class: Glycan biosynthesis. Proteins placed by automatic annotation (unreviewed entries).

Other members. Genes: CWM47_10795 (A0A2K8YXA7), CWM47_10800 (A0A2K8YXB7)
